Menaquinone biosynthesis in Rothia kristinae

Class: Quinol/quinone metabolism. Proteins placed by automatic annotation (unreviewed entries).

Sub-pathway: menaquinol from 1,4-dihydroxy-2-naphthoate
Step 1 of 2: 1,4-dihydroxy-2-naphthoate polyprenyltransferase (EC 2.5.1.74). Genes: menA (AN277_0203700, A0A199NU86)
  an all-trans-polyprenyl diphosphate + 1,4-dihydroxy-2-naphthoate + H(+) = a 2-demethylmenaquinol + CO2 + diphosphate [RHEA:26478]
Step 2 of 2: demethylmenaquinone methyltransferase (EC 2.1.1.163). Genes: menG (AN277_0209895, A0A147DYM0)
  a 2-demethylmenaquinol + S-adenosyl-L-methionine = a menaquinol + S-adenosyl-L-homocysteine + H(+) [RHEA:42640]

Not placed at a step:
Member: o-succinylbenzoate synthase (EC 4.2.1.113). Genes: menC (AN277_0209920, A0A199NQP4)
  (1R,6R)-6-hydroxy-2-succinyl-cyclohexa-2,4-diene-1-carboxylate = 2-succinylbenzoate + H2O [RHEA:10196]
Member: 2-succinyl-5-enolpyruvyl-6-hydroxy-3-cyclohexene-1-carboxylic-acid synthase (EC 2.2.1.9). Genes: menD (AN277_0209910, A0A199NQN9)
  isochorismate + 2-oxoglutarate + H(+) = 5-enolpyruvoyl-6-hydroxy-2-succinyl-cyclohex-3-ene-1-carboxylate + CO2 [RHEA:25593]
Member: 1,4-dihydroxy-2-naphthoyl-CoA synthase (EC 4.1.3.36). Genes: menB (AN277_0203690, A0A199NT48)
  2-succinylbenzoyl-CoA + H(+) = 1,4-dihydroxy-2-naphthoyl-CoA + H2O [RHEA:26562]
